Organism: Alishewanella agri BL06. Proteins placed by automatic annotation (unreviewed entries).

Sub-pathway: L-serine from 3-phospho-D-glycerate
Step 1 of 3: phosphoglycerate dehydrogenase (EC 1.1.1.95); 2-oxoglutarate reductase (EC 1.1.1.399). Genes: AGRI_05832 (I8UC87)
  (2R)-3-phosphoglycerate + NAD(+) = 3-phosphooxypyruvate + NADH + H(+) [RHEA:12641]
  (R)-2-hydroxyglutarate + NAD(+) = 2-oxoglutarate + NADH + H(+) [RHEA:49612]
Step 2 of 3: phosphoserine transaminase (EC 2.6.1.52). Genes: serC (AGRI_03089, I8U9R6)
  O-phospho-L-serine + 2-oxoglutarate = 3-phosphooxypyruvate + L-glutamate [RHEA:14329]
  4-(phosphooxy)-L-threonine + 2-oxoglutarate = (R)-3-hydroxy-2-oxo-4-phosphooxybutanoate + L-glutamate [RHEA:16573]
Step 3 of 3: phosphoserine phosphatase (EC 3.1.3.3). Genes: AGRI_15709 (I8U2G5)
  O-phospho-L-serine + H2O = L-serine + phosphate [RHEA:21208]
  O-phospho-D-serine + H2O = D-serine + phosphate [RHEA:24873]

Pathway: L-serine biosynthesis (amino-acid biosynthesis) in Alishewanella agri BL06.
